A KEGG organism pathway
Organism: Faecalibaculum rodentium (Prokaryotes > Bacteria > other Bacillota > Faecalibaculum)
The steps and any description are KEGG's general ones. This genome's genes are matched to them by orthology.

Interactions and regulation (reference wiring, genes placed by orthology):
AALO17_06100 [penP] inhibits beta-Lactam antibiotics.
beta-Lactam antibiotics inhibits AALO17_06620 [mrcA].
beta-Lactam antibiotics indirectly activates AALO17_16000 [oppA] group (AALO17_16000 [oppA], AALO17_25660 [oppA], AALO17_10280 [oppA], AALO17_16010 [oppB], AALO17_16020 [oppC], AALO17_16030 [oppD], AALO17_16040 [oppF]).

Genes:
AALO17_16000: hypothetical protein [K15580]
AALO17_25660: hypothetical protein [K15580]
AALO17_10280: hypothetical protein [K15580]
AALO17_16010: hypothetical protein [K15581]
AALO17_16020: hypothetical protein [K15582]
AALO17_16030: oligopeptide/dipeptide ABC transporter, ATP-binding protein domain protein [K15583]
AALO17_16040: oligopeptide/dipeptide ABC transporter, ATP-binding protein domain protein [K10823]
AALO17_06100: hypothetical protein [K17836; EC 3.5.2.6]
AALO17_06620: hypothetical protein [K05366; EC 2.4.99.28, 3.4.16.4]

Name of this pathway: beta-Lactam resistance - Faecalibaculum rodentium
KEGG pathway fro01501
Class: Human Diseases > Drug resistance: antimicrobial
